Organism: Rhodohalobacter mucosus. Proteins placed by automatic annotation (unreviewed entries).

Sub-pathway: L-homocysteine from S-adenosyl-L-homocysteine
Step 1 of 1: adenosylhomocysteinase (EC 3.13.2.1). Genes: ahcY (DDZ15_00690, A0A316TZ57)
  S-adenosyl-L-homocysteine + H2O = L-homocysteine + adenosine [RHEA:21708]

Pathway: L-homocysteine biosynthesis (amino-acid biosynthesis) in Rhodohalobacter mucosus.
